# Flagellar assembly - Pseudomonas mosselii
KEGG pathway pmol02040
Organism: Pseudomonas mosselii (Prokaryotes > Bacteria > other Gammaproteobacteria > Pseudomonas)
The steps and any description are KEGG's general ones. This genome's genes are matched to them by orthology.
Only part of this genome's gene assignments is listed here.
Class: Cellular Processes > Cell motility

[Genes]
flgA (CLJ08_20310): flagellar basal body P-ring formation protein FlgA [K02386]
flgC (CLJ08_20330): flagellar basal-body rod protein FlgC [K02388]
CLJ08_20340: flagellar hook protein FlgE [K02390]
flgF (CLJ08_20350): flagellar basal-body rod protein FlgF [K02391]
flgG (CLJ08_20355): flagellar basal-body rod protein FlgG [K02392]
CLJ08_20360: flagellar basal body L-ring protein FlgH [K02393]
CLJ08_20375: flagellar hook-associated protein FlgK [K02396]
flgL (CLJ08_20380): flagellar hook-associated protein 3 FlgL [K02397]
flgM (CLJ08_20305): negative regulator of flagellin synthesis FlgM [K02398]
flhA (CLJ08_04815): flagellar biosynthesis protein FlhA [K02400]
flhB (CLJ08_20575): flagellar biosynthesis protein FlhB [K02401]
fliA (CLJ08_04800): RNA polymerase sigma factor FliA [K02405]
CLJ08_20390: flagellin [K02406]
CLJ08_20505: flagellar assembly protein FliH [K02411]
fliI (CLJ08_20510): flagellum-specific ATP synthase [K02412; EC 7.4.2.8]
CLJ08_20540: flagellar basal body-associated protein FliL [K02415]
fliN (CLJ08_20550): flagellar motor switch protein FliN [K02417]
fliO (CLJ08_20555): flagellar protein FliO/FliZ [K02418]
fliP (CLJ08_20560): flagellar biosynthesis protein FliP [K02419]
fliQ (CLJ08_20565): flagellar biosynthesis protein FliQ [K02420]
CLJ08_20410: flagellar protein FliT [K02423]
CLJ08_11405: ABC transporter substrate-binding protein [K02424]
CLJ08_13910: cystine ABC transporter substrate-binding protein [K02424]
motC (CLJ08_04775): flagellar motor protein [K02556]
motA (CLJ08_10095): flagellar motor stator protein MotA [K02556]
CLJ08_04770: flagellar motor protein MotD [K02557]
CLJ08_10090: motility protein MotB [K02557]
CLJ08_07915: RNA polymerase sigma-54 factor [K03092]
CLJ08_20415: sigma-54-dependent Fis family transcriptional regulator [K10941]
CLJ08_06845: hypothetical protein [K21218]
